osteogenesis imperfecta type 23
Mus musculus, Rat Genome Database disease ontology annotations

This disease is a mild recessive form of OI, characterized by osteopenia with or without recurrent fractures, platyspondyly, short and bowed long bones, and widened metaphyses. Metaphyseal and vertebral changes regress after early childhood; osteopenia persists, but responds well to bisphosphonate.

Identifier: DOID:9002173
Synonyms: OI23; osteogenesis imperfecta type XXIII
Parent terms: is a osteogenesis imperfecta
Evidence codes: ISO sequence orthology

Genes annotated directly (1):
- Phldb1 (pleckstrin homology like domain, family B, member 1): ISO from ClinVar; ISO from OMIM
